Gut microbiome atlas model msp_1085: Thiamine metabolism
Organism: unclassified Oscillibacter (metagenomic species pangenome msp_1085)
10 reactions.
The model file names no subsystems; reactions are grouped by the subsystem or pathway that their identifiers have in BiGG, VMH, KEGG or MetaCyc, so a group may be only a fragment of its pathway.

- Pyruvate + H+ + Glyceraldehyde3-phosphate → CO2 + 1-deoxy-D-xylulose5-phosphate in the cytosol. 1-Deoxy-D-xylulose-5-phosphate pyruvate-lyase (carboxylating) (EC 2.2.1.7), no gene assigned.
- L-Cysteine + C15811 ⇌ L-Alanine + C15812 in the cytosol. L-cysteine:[ThiI] sulfurtransferase (EC 2.8.1.7), no gene assigned.
- H2O + TPP → Phosphate + H+ + Thiamine phosphate in the cytosol. Thiamin diphosphate phosphohydrolase (EC 3.6.1.15), no gene assigned.
- H2O + Thiamine phosphate → Phosphate + H+ + Thiamin in the cytosol. thiamin phosphatase, extracellular (EC 3.1.3.-, 3.1.3.2), no gene assigned.
- ATP + Thiamin → AMP + TPP in the cytosol. ATP:thiamin pyrophosphotransferase (EC 2.7.6.2), no gene assigned.
- ATP + TPP ⇌ ADP + Thiamin triphosphate in the cytosol. ATP:thiamin pyrophosphotransferase (EC 2.7.4.15, 2.7.6.2), no gene assigned.
- H2O + Thiamin → H+ + Toxopyrimidine + 4-Methyl-5--2-hydroxyethyl-thiazole in the cytosol. Thiamin hydrolase (EC 3.5.99.2), no gene assigned.
- ATP + Toxopyrimidine → ADP + 4-Amino-5-phosphomethyl-2-methylpyrimidine in the cytosol. ATP:4-amino-5-hydroxymethyl-2-methylpyrimidine 5-phosphotransferase (EC 2.7.1.49), no gene assigned.
- ATP + 4-Amino-5-phosphomethyl-2-methylpyrimidine ⇌ ADP + 4-Amino-2-methyl-5-diphosphomethylpyrimidine in the cytosol. ATP:4-amino-2-methyl-5-phosphomethylpyrimidine phosphotransferase (EC 2.7.4.7), no gene assigned.
- H+ + 4-Methyl-5--2-phosphoethyl-thiazole + 4-Amino-2-methyl-5-diphosphomethylpyrimidine ⇌ PPi + Thiamine phosphate in the cytosol. 2-Methyl-4-amino-5-hydroxymethylpyrimidine-diphosphate:4-methyl-5- (EC 2.5.1.3), no gene assigned.